Alginate biosynthesis in Oxynema aestuarii AP17

Class: Glycan biosynthesis. Proteins placed by automatic annotation (unreviewed entries).

Other members. Genes: HCG48_06385 (A0A6H1TUF9)
